A KEGG organism pathway
Organism: Salipaludibacillus sp. LMS25 (Prokaryotes > Bacteria > Bacilli > Salipaludibacillus)
Genes are placed on KEGG's reference pathway by orthology. The organism may not use every step.

Reactions
(S)-3-Hydroxyhexadecanoyl-CoA <=> 3-Oxopalmitoyl-CoA. (S)-3-Hydroxyhexadecanoyl-CoA + NAD+ <=> 3-Oxopalmitoyl-CoA + NADH + H+ (R04737, EC 1.1.1.35). Catalysed by 3-hydroxyacyl-CoA dehydrogenase: MM221_04890.
3-Oxopalmitoyl-CoA <=> Tetradecanoyl-CoA + Acetyl-CoA. Tetradecanoyl-CoA + Acetyl-CoA <=> CoA + 3-Oxopalmitoyl-CoA (R03991, EC 2.3.1.16). Catalysed by acetyl-CoA acyltransferase: MM221_04885.
(S)-3-Hydroxytetradecanoyl-CoA <=> 3-Oxotetradecanoyl-CoA. (S)-3-Hydroxytetradecanoyl-CoA + NAD+ <=> 3-Oxotetradecanoyl-CoA + NADH (R04739, EC 1.1.1.35). Catalysed by 3-hydroxyacyl-CoA dehydrogenase: MM221_04890.
3-Oxotetradecanoyl-CoA <=> Lauroyl-CoA + Acetyl-CoA. Lauroyl-CoA + Acetyl-CoA <=> CoA + 3-Oxotetradecanoyl-CoA (R03858, EC 2.3.1.16). Catalysed by acetyl-CoA acyltransferase: MM221_04885.
(S)-3-Hydroxydodecanoyl-CoA <=> 3-Oxododecanoyl-CoA. (S)-3-Hydroxydodecanoyl-CoA + NAD+ <=> 3-Oxododecanoyl-CoA + NADH + H+ (R04741, EC 1.1.1.35). Catalysed by 3-hydroxyacyl-CoA dehydrogenase: MM221_04890.
3-Oxododecanoyl-CoA <=> Decanoyl-CoA + Acetyl-CoA. Decanoyl-CoA + Acetyl-CoA <=> CoA + 3-Oxododecanoyl-CoA (R04742, EC 2.3.1.16). Catalysed by acetyl-CoA acyltransferase: MM221_04885.
(S)-Hydroxydecanoyl-CoA <=> 3-Oxodecanoyl-CoA. (S)-Hydroxydecanoyl-CoA + NAD+ <=> 3-Oxodecanoyl-CoA + NADH + H+ (R04743, EC 1.1.1.35). Catalysed by 3-hydroxyacyl-CoA dehydrogenase: MM221_04890.
3-Oxodecanoyl-CoA <=> Octanoyl-CoA + Acetyl-CoA. Octanoyl-CoA + Acetyl-CoA <=> CoA + 3-Oxodecanoyl-CoA (R03778, EC 2.3.1.16). Catalysed by acetyl-CoA acyltransferase: MM221_04885.
(S)-3-Hydroxyoctanoyl-CoA <=> 3-Oxooctanoyl-CoA. (S)-3-Hydroxyoctanoyl-CoA + NAD+ <=> 3-Oxooctanoyl-CoA + NADH + H+ (R04745, EC 1.1.1.35). Catalysed by 3-hydroxyacyl-CoA dehydrogenase: MM221_04890.
3-Oxooctanoyl-CoA <=> Hexanoyl-CoA + Acetyl-CoA. Hexanoyl-CoA + Acetyl-CoA <=> CoA + 3-Oxooctanoyl-CoA (R04747, EC 2.3.1.16). Catalysed by acetyl-CoA acyltransferase: MM221_04885.
(S)-Hydroxyhexanoyl-CoA <=> 3-Oxohexanoyl-CoA. (S)-Hydroxyhexanoyl-CoA + NAD+ <=> 3-Oxohexanoyl-CoA + NADH + H+ (R04748, EC 1.1.1.35). Catalysed by 3-hydroxyacyl-CoA dehydrogenase: MM221_04890.
3-Oxohexanoyl-CoA <=> Butanoyl-CoA + Acetyl-CoA. Acetyl-CoA + Butanoyl-CoA <=> CoA + 3-Oxohexanoyl-CoA (R01177, EC 2.3.1.16). Catalysed by acetyl-CoA acyltransferase: MM221_04885.
(S)-3-Hydroxybutanoyl-CoA <=> Acetoacetyl-CoA. (S)-3-Hydroxybutanoyl-CoA + NAD+ <=> Acetoacetyl-CoA + NADH + H+ (R01975, EC 1.1.1.35). Catalysed by 3-hydroxyacyl-CoA dehydrogenase: MM221_04890.
Acetoacetyl-CoA <=> Acetyl-CoA. 2 Acetyl-CoA <=> CoA + Acetoacetyl-CoA (R00238, EC 2.3.1.16). Catalysed by acetyl-CoA acyltransferase: MM221_04885.
Hexadecanoic acid <=> Palmitoyl-CoA. ATP + Hexadecanoic acid + CoA <=> AMP + Palmitoyl-CoA + Diphosphate (R01280, EC 6.2.1.3). Catalysed by long-chain-fatty-acid---CoA ligase: MM221_02855, MM221_02860.
Primary alcohol <=> Aldehyde. Primary alcohol + NAD+ <=> Aldehyde + NADH + H+ (R00623, EC 1.1.1.1). Catalysed by acetaldehyde dehydrogenase / alcohol dehydrogenase: adhE (MM221_20170).
Aldehyde <=> Fatty acid. Aldehyde + NAD+ + H2O <=> Fatty acid + NADH + H+ (R00631, EC 1.2.1.3). Catalysed by aldehyde dehydrogenase (NAD+): MM221_04170, MM221_15210.

This pathway is Fatty acid degradation - Salipaludibacillus sp. LMS25.
KEGG pathway slms00071
Class: Metabolism > Lipid metabolism

Modules complete in this genome
beta-Oxidation, acyl-CoA synthesis (M00086)
